L-homocysteine biosynthesis in Aneurinibacillus migulanus

Class: Amino-acid biosynthesis. Proteins placed by automatic annotation (unreviewed entries).

Sub-pathway: L-homocysteine from S-adenosyl-L-homocysteine
Step 1 of 1: adenosylhomocysteinase (EC 3.13.2.1). Genes: ahcY (AF333_09400, A0A0D1XMZ9)
  S-adenosyl-L-homocysteine + H2O = L-homocysteine + adenosine [RHEA:21708]
